L-isoleucine biosynthesis in Trichoderma parareesei

Class: Amino-acid biosynthesis. Proteins placed by automatic annotation (unreviewed entries).

Sub-pathway: 2-oxobutanoate from L-threonine
Step 1 of 1: threonine ammonia-lyase (EC 4.3.1.19). Genes: A9Z42_0051560 (A0A2H2ZFH7)
  L-threonine = 2-oxobutanoate + NH4(+) [RHEA:22108]

Sub-pathway: L-isoleucine from 2-oxobutanoate
Step 1 of 4: acetolactate synthase (EC 2.2.1.6). Genes: A9Z42_0021730 (A0A2H2ZER3)
  2 pyruvate + H(+) = (2S)-2-acetolactate + CO2 [RHEA:25249]
Step 2 of 4: ketol-acid reductoisomerase (NADP(+)) (EC 1.1.1.86); ketol-acid reductoisomerase [NAD(P)(+)] (EC 1.1.1.383). Genes: A9Z42_0068930 (A0A2H3A093)
  (2R)-2,3-dihydroxy-3-methylbutanoate + NADP(+) = (2S)-2-acetolactate + NADPH + H(+) [RHEA:22068]
  (2R,3R)-2,3-dihydroxy-3-methylpentanoate + NADP(+) = (S)-2-ethyl-2-hydroxy-3-oxobutanoate + NADPH + H(+) [RHEA:13493]
Step 3 of 4: dihydroxy-acid dehydratase (EC 4.2.1.9). Genes: A9Z42_0041870 (A0A2H2ZUN3)
  (2R)-2,3-dihydroxy-3-methylbutanoate = 3-methyl-2-oxobutanoate + H2O [RHEA:24809]
  (2R,3R)-2,3-dihydroxy-3-methylpentanoate = (S)-3-methyl-2-oxopentanoate + H2O [RHEA:27694]
Step 3 of 4: dihydroxy-acid dehydratase (EC 4.2.1.9). Genes: A9Z42_0034490 (A0A2H2ZUT1)
  (2R,3R)-2,3-dihydroxy-3-methylpentanoate = (S)-3-methyl-2-oxopentanoate + H2O [RHEA:27694]
  (2R)-2,3-dihydroxy-3-methylbutanoate = 3-methyl-2-oxobutanoate + H2O [RHEA:24809]

Not placed at a step:
Other members. Genes: A9Z42_0081170 (A0A2H2ZKL9)
